L-serine biosynthesis in Erythrobacter litoralis

Class: Amino-acid biosynthesis. Proteins placed by automatic annotation (unreviewed entries).

Sub-pathway: L-serine from 3-phospho-D-glycerate
Step 1 of 3: phosphoglycerate dehydrogenase (EC 1.1.1.95); 2-oxoglutarate reductase (EC 1.1.1.399). Genes: EH32_12265 (A0A074MKY8)
  (2R)-3-phosphoglycerate + NAD(+) = 3-phosphooxypyruvate + NADH + H(+) [RHEA:12641]
  (R)-2-hydroxyglutarate + NAD(+) = 2-oxoglutarate + NADH + H(+) [RHEA:49612]
Step 2 of 3: phosphoserine transaminase (EC 2.6.1.52). Genes: EH32_12260 (A0A074MJ03)
  O-phospho-L-serine + 2-oxoglutarate = 3-phosphooxypyruvate + L-glutamate [RHEA:14329]
Step 3 of 3: phosphoserine phosphatase (EC 3.1.3.3). Genes: EH32_07060 (A0A074NM36)
  O-phospho-L-serine + H2O = L-serine + phosphate [RHEA:21208]
  O-phospho-D-serine + H2O = D-serine + phosphate [RHEA:24873]
